Organism: Conyzicola lurida. Proteins placed by automatic annotation (unreviewed entries).

Sub-pathway: UMP from uracil
Step 1 of 1: uracil phosphoribosyltransferase (EC 2.4.2.9). Genes: upp (HD599_002944, A0A841AS63)
  UMP + diphosphate = 5-phospho-alpha-D-ribose 1-diphosphate + uracil [RHEA:13017]

Pathway: UMP biosynthesis via salvage pathway (pyrimidine metabolism) in Conyzicola lurida.
